# Fructose and mannose metabolism - Mariniflexile rhizosphaerae
KEGG pathway marf00051
Organism: Mariniflexile rhizosphaerae (Prokaryotes > Bacteria > Bacteroidota > Mariniflexile)
Derived from the reference map by orthology, which does not show that the pathway is active here.
Class: Metabolism > Carbohydrate metabolism

[GDP-Man biosynthesis, Fru-6P => GDP-Man (module M01000, complete in this genome)]
(1) D-Fructose 6-phosphate <=> D-Mannose 6-phosphate. D-Mannose 6-phosphate <=> D-Fructose 6-phosphate (R00772, EC 5.3.1.8). Catalysed by mannose-6-phosphate isomerase: CJ739_2716.
(2) D-Mannose 6-phosphate <=> D-Mannose 1-phosphate (R01818, EC 5.4.2.8). Catalysed by phosphomannomutase: CJ739_3570.
(3) D-Mannose 1-phosphate => GDP-mannose. GTP + D-Mannose 1-phosphate <=> Diphosphate + GDP-mannose (R00885, EC 2.7.7.13). Catalysed by mannose-1-phosphate guanylyltransferase: CJ739_846.

[GDP-L-Fuc biosynthesis, GDP-Man => GDP-L-Fuc (module M01016, complete in this genome)]
(1) GDP-mannose => GDP-4-dehydro-6-deoxy-D-mannose. GDP-mannose <=> GDP-4-dehydro-6-deoxy-D-mannose + H2O (R00888, EC 4.2.1.47). Catalysed by GDPmannose 4,6-dehydratase: CJ739_1499.
(2) GDP-4-dehydro-6-deoxy-D-mannose => GDP-L-fucose. GDP-L-fucose + NADP+ <=> GDP-4-dehydro-6-deoxy-D-mannose + NADPH + H+ (R05692, EC 1.1.1.271). Catalysed by GDP-L-fucose synthase: CJ739_1498.

[Further reactions]
* D-Fructose => D-Fructose 6-phosphate. ATP + D-Fructose <=> ADP + D-Fructose 6-phosphate (R00760, EC 2.7.1.4). Catalysed by fructokinase: CJ739_2045, CJ739_2051, CJ739_2578, CJ739_2592.
* D-Fructose 6-phosphate => D-Fructose 1,6-bisphosphate. ATP + D-Fructose 6-phosphate <=> ADP + D-Fructose 1,6-bisphosphate (R00756, EC 2.7.1.11). Catalysed by 6-phosphofructokinase 1: CJ739_3780; 6-phosphofructokinase 2: CJ739_3231; ATP-dependent phosphofructokinase / diphosphate-dependent phosphofructokinase: CJ739_3064.
* D-Fructose 1,6-bisphosphate => D-Fructose 6-phosphate. D-Fructose 1,6-bisphosphate + H2O <=> D-Fructose 6-phosphate + Orthophosphate (R00762, EC 3.1.3.11). Catalysed by fructose-1,6-bisphosphatase I: CJ739_1807.
* D-Fructose 6-phosphate <=> D-Fructose 1,6-bisphosphate. Diphosphate + D-Fructose 6-phosphate <=> Orthophosphate + D-Fructose 1,6-bisphosphate (R00764, EC 2.7.1.90). Catalysed by ATP-dependent phosphofructokinase / diphosphate-dependent phosphofructokinase: CJ739_3064.
* D-Fructose 1,6-bisphosphate <=> D-Glyceraldehyde 3-phosphate. D-Fructose 1,6-bisphosphate <=> Glycerone phosphate + D-Glyceraldehyde 3-phosphate (R01068, EC 4.1.2.13). Catalysed by fructose-bisphosphate aldolase, class II: CJ739_576.
* D-Glyceraldehyde 3-phosphate <=> Glycerone phosphate (R01015, EC 5.3.1.1). Catalysed by triosephosphate isomerase (TIM): CJ739_278.
* D-Fructose 1-phosphate <=> Glycerone phosphate + D-Glyceraldehyde (R02568, EC 4.1.2.13). Catalysed by fructose-bisphosphate aldolase, class II: CJ739_576.
* (Alginate)n <=> Oligouronide with 4-deoxy-alpha-L-erythro-hex-4-enopyranuronosyl group (R03706, EC 4.2.2.3). Catalysed by poly(beta-D-mannuronate) lyase: CJ739_3047, CJ739_3054.
* 1,4-beta-D-Mannan => D-Mannose. 1,4-beta-D-Mannan + (n-1) H2O <=> n D-Mannose (R01332, EC 3.2.1.78). Catalysed by mannan endo-1,4-beta-mannosidase: CJ739_713, CJ739_717; mannan endo-1,4-beta-mannosidase: CJ739_712.
* Fructan => D-Fructose. Fructan(n+1) + H2O <=> D-Fructose + Fructan(n) (R00879, EC 3.2.1.80). Catalysed by fructan beta-fructosidase: CJ739_2037, CJ739_2048, CJ739_2575, CJ739_2584, CJ739_2590.
* L-Rhamnose <=> L-Rhamnulose (R02437, EC 5.3.1.14). Catalysed by L-rhamnose isomerase / sugar isomerase: CJ739_3749.
* alpha-D-Glucose <=> D-Fructose (R00878, EC 5.3.1.5). Catalysed by xylose isomerase: CJ739_2054.
* L-Fucose <=> L-Fuculose (R03163, EC 5.3.1.25, 5.3.1.3). Catalysed by L-fucose/D-arabinose isomerase: CJ739_2283.
* L-Fuculose 1-phosphate => (S)-Lactaldehyde + Glycerone phosphate. L-Fuculose 1-phosphate <=> Glycerone phosphate + (S)-Lactaldehyde (R02262, EC 4.1.2.17). Catalysed by L-fuculose-phosphate aldolase: CJ739_3751.
* D-Allose 6-phosphate <=> D-Allulose 6-phosphate (R09030, EC 5.3.1.6). Catalysed by ribose 5-phosphate isomerase B: CJ739_1537.
* L-Fucono-1,5-lactone => L-Fuconate. L-Fucono-1,5-lactone + H2O <=> L-Fuconate (R10689, EC 3.1.1.120). Catalysed by L-fucono-1,5-lactonase: CJ739_936.
* beta-L-Fucopyranose => L-Fucono-1,5-lactone. beta-L-Fucopyranose + NADP+ <=> L-Fucono-1,5-lactone + NADPH + H+ (R13105, EC 1.1.1.435). Catalysed by L-fucose dehydrogenase: CJ739_935.

[Other genes on the map]
* CJ739_933: L-fucose mutarotase [K29028; EC 5.1.3.29]

[Modules complete in this genome]
* GDP-L-Fuc biosynthesis, GDP-Man => GDP-L-Fuc (M01016)
* GDP-Man biosynthesis, Fru-6P => GDP-Man (M01000)
